RNA polymerase - Fervidobacterium nodosum
KEGG pathway fno03020
Organism: Fervidobacterium nodosum (Prokaryotes > Bacteria > Thermotogota > Fervidobacterium)
Genes are placed on KEGG's reference pathway by orthology. The organism may not use every step.
Class: Genetic Information Processing > Transcription

[Genes]
  Fnod_1782: DNA-directed RNA polymerase, beta subunit [K03043; EC 2.7.7.6]
  Fnod_1781: DNA-directed RNA polymerase, beta' subunit [K03046; EC 2.7.7.6]
  Fnod_1110: DNA-directed RNA polymerase, alpha subunit [K03040; EC 2.7.7.6]
  Fnod_1676: DNA-directed RNA polymerase, omega subunit [K03060; EC 2.7.7.6]
